Organism: Aegilops umbellulata

Inferred computationally, by protein orthology, from the curated rice pathway; names of forms and residue numbers follow that pathway's proteins.

Steps in order:

Step 1. L-canaline+carbamoyl-phosphate->O-ureidohomoserine+phosphate
Reaction: L-canaline + CAP => O-ureidohomoserine + Pi
Compartment: cytosol
Catalyst: Ornithine carbamoyltransferase, ornithine carbamoyltransferase activity (EC 2.1.3.3)
Where:
  CAP = carbamoyl phosphate(2-)
  Ornithine carbamoyltransferase = any of AeUmb.TA1851.r1.5UG0012430, AeUmb.TA1851.r1.4UG0014520
Followed by: step 2

Step 2. O-ureidohomoserine+L-aspartate+ATP->canavaninosuccinate+AMP+diphosphate
Reaction: O-ureidohomoserine + L-Asp + ATP => canavaninosuccinate + AMP + PPi
Compartment: cytosol
Catalyst: AeUmb.TA1851.r1.1UG0024010, argininosuccinate synthase activity (EC 6.3.4.5)
Where:
  L-Asp = L-aspartate(1-)

Genes (3): AeUmb.TA1851.r1.1UG0024010, AeUmb.TA1851.r1.4UG0014520, AeUmb.TA1851.r1.5UG0012430

These steps make up the pathway: Canavanine biosynthesis
Plant Reactome R-AUM-1119444; GO: amino acid biosynthetic process (GO:0008652)

Parent pathway: Amino acid biosynthesis